AGORA2 Collinsella massiliensis An5: Exchange/demand reaction
Organism: Collinsella massiliensis An5
106 reactions and 102 genes.

- ATP + H2O => ADP + H+ + phosphate in the cytosol. Demand for ATP, Cytosolic, no gene assigned.
- => DNA replication in the cytosol. DNA replication, encoded by unknown gene and B5G02_RS02010 and B5G02_RS02750 and B5G02_RS03050 and unknown genes and B5G02_RS06890 and B5G02_RS03130 and B5G02_RS01060 and unknown genes and B5G02_RS01040 and B5G02_RS05925 and (B5G02_RS07090 or B5G02_RS07450) and B5G02_RS02755 and B5G02_RS01065 and B5G02_RS00575 and B5G02_RS09050 and unknown gene and B5G02_RS04310 and B5G02_RS01045 and B5G02_RS05190 and B5G02_RS00640.
- => Protein biosynthesis in the cytosol. Protein biosynthesis, encoded by B5G02_RS07810 and B5G02_RS08810 and B5G02_RS00250 and B5G02_RS07800 and B5G02_RS03045 and B5G02_RS01700 and B5G02_RS07785 and unknown gene and B5G02_RS03890 and B5G02_RS07675 and B5G02_RS03820 and B5G02_RS07790 and B5G02_RS03915 and B5G02_RS05930 and B5G02_RS03210 and B5G02_RS01675 and B5G02_RS07830 and B5G02_RS00410 and B5G02_RS07670 and B5G02_RS05040 and B5G02_RS07680 and B5G02_RS04140 and B5G02_RS08805 and B5G02_RS05910 and B5G02_RS09080 and B5G02_RS07635 and B5G02_RS05920 and B5G02_RS02120 and B5G02_RS07630 and B5G02_RS07685 and B5G02_RS00095 and B5G02_RS00405 and B5G02_RS07840 and B5G02_RS00245 and B5G02_RS09040 and B5G02_RS07625 and B5G02_RS03870 and unknown gene and B5G02_RS00255 and B5G02_RS07825 and B5G02_RS02130 and B5G02_RS06100 and B5G02_RS00425 and B5G02_RS03955 and B5G02_RS07575 and B5G02_RS07945 and B5G02_RS03170 and B5G02_RS02055 and B5G02_RS07690 and B5G02_RS01495 and B5G02_RS07805 and B5G02_RS03950 and B5G02_RS07610 and B5G02_RS06030 and B5G02_RS07665 and B5G02_RS07820 and B5G02_RS07695 and B5G02_RS07620 and B5G02_RS00930 and B5G02_RS09600 and B5G02_RS07660 and B5G02_RS02980 and B5G02_RS09550 and B5G02_RS01075 and B5G02_RS04705 and B5G02_RS07815 and B5G02_RS08060 and B5G02_RS04205 and B5G02_RS01550 and B5G02_RS07795 and B5G02_RS07835 and B5G02_RS03885 and B5G02_RS01845 and B5G02_RS01500 and B5G02_RS08055 and B5G02_RS02115 and B5G02_RS03835.
- => RNA transcription in the cytosol. RNA transcription, encoded by B5G02_RS03125 and B5G02_RS04315 and B5G02_RS01080 and B5G02_RS03160 and unknown gene and B5G02_RS07615 and B5G02_RS02095 and B5G02_RS03900 and unknown genes and B5G02_RS02100 and B5G02_RS03530 and unknown gene.
Boundary reactions, cytosol, leaves the system: 5-deoxyribose; Hydroquinone.
Boundary reactions, cytosol, both ways: 4,5-dihydroxy-2,3-pentanedione; Produced biomass; Peptidoglycan polymer (n-1 subunits).
Boundary reactions, extracellular space, both ways: 1,2-Diacyl-sn-glycerol (dioctadecanoyl, n-C18:0); meso-2,6-Diaminoheptanedioate; 2-Demethylmenaquinone 8; Acetate; Acetaldehyde; N-acetyl-D-glucosamine; Adenosylcobalamin; L-alanine; L-alanyl-L-aspartate; L-alanyl-L-glutamine; L-alanyl-L-glutamate; L-alanylglycine; L-alanyl-L-histidine; L-alanyl-L-leucine; L-alanyl-L-threonine; L-arabinose; Arbutin; L-arginine; L-asparagine; calcium(2+); Cob(I)alamin; Cob(II)alamin; Cadmium; cellobiose; L-cysteinylglycine; Chloride; Carbon dioxide; Co2+; Cu2+; 2-deoxy-D-ribose; Ethanol; Fe2+; Fe3+; Folate; Formate; D-Fructose; galactitol; D-Glucosamine; D-glucose; Glycyl-L-asparagine; Glycyl-L-aspartate; Gly-Cys; Glycyl-L-glutamine; Glycyl-L-glutamate; Glycylleucine; Glycyl-L-methionine; Glycylphenylalanine; Glycylproline; Glycyl-L-tyrosine; proton; Water; Hg2+; Hypoxanthine; L-isoleucine; potassium; lanosterol; L-leucine; L-lysine; Maltose; D-Mannose; mannotriose (beta-1,4); D-Methionine; L-methionine; L-methionyl-L-alanine; L-methionine-R-sulfoxide; L-Methionine Sulfoxide; magnesium; Mn2+; D-Mannitol; Sodium; Nicotinate; Ammonium; Nitrate; O2; Ornithine; Lead; Protoheme; hydrogenphosphate; (R)-Pantothenate; Diphosphate; Ubiquinone-8; D-ribose; Riboflavin; Salicin; D-glucitol; Siroheme; sulfate; Spermidine; Succinate; Sucrose; Taurine; Thiamin; Trehalose; L-tryptophan; L-valine; xylitol; Zinc.